AGORA2 Bacteroides clarus ERR2221286: Alanine and aspartate metabolism
Organism: Bacteroides clarus ERR2221286
10 reactions and 12 genes.

1. Alanine dehydrogenase (EC 1.4.1.1) (ALAD_R)
   L-alanine + Water + Nicotinamide adenine dinucleotide <=> proton + Nicotinamide adenine dinucleotide - reduced + Ammonium + Pyruvate  (cytosol)
   Genes: ERR2221286.contigs.RAST.CDS.2510

2. Alanine Racemase (ALAR), EC 5.1.1.1
   L-alanine <=> D-alanine  (cytosol)
   Genes: ERR2221286.contigs.RAST.CDS.1909

3. D-alanine--D-alanine ligase (EC 6.3.2.4) (ALAALA)
   2 D-alanine + ATP => ADP + D-Alanyl-D-alanine + proton + hydrogenphosphate  (cytosol)

4. Argininosuccinate Lyase (ARGSL), EC 4.3.2.1
   N(omega)-(L-Arginino)succinate <=> L-arginine + Fumarate  (cytosol)
   Genes: ERR2221286.contigs.RAST.CDS.204

5. Argininosuccinate Synthase (ARGSS), EC 6.3.4.5
   L-aspartate + ATP + L-citrulline => AMP + N(omega)-(L-Arginino)succinate + proton + Diphosphate  (cytosol)
   Genes: ERR2221286.contigs.RAST.CDS.195

6. Asparagine Synthase (Glutamine-Hydrolysing) (ASNS1), EC 6.3.5.4
   L-aspartate + ATP + L-glutamine + Water => AMP + L-asparagine + L-glutamate + proton + Diphosphate  (cytosol)
   Genes: ERR2221286.contigs.RAST.CDS.1311

7. L-Asparagine Amidohydrolase / Cyanoamino Acid Metabolism / Nitrogen Metabolism Ec:3.5.1.1 Ec:3.5.1.38 (r0127)
   L-asparagine + Water => L-aspartate + Ammonium  (cytosol)
   Genes: ERR2221286.contigs.RAST.CDS.1213

8. asparagine synthetase (ASNS2), EC 6.3.1.1
   L-aspartate + ATP + Ammonium => AMP + L-asparagine + proton + Diphosphate  (cytosol)
   Genes: ERR2221286.contigs.RAST.CDS.2033

9. L-aspartase (ASPT), EC 4.3.1.1
   L-aspartate => Fumarate + Ammonium  (cytosol)
   Genes: ERR2221286.contigs.RAST.CDS.1215

10. Aspartate Transaminase (ASPTA), EC 2.6.1.1
   2-Oxoglutarate + L-aspartate <=> L-glutamate + Oxaloacetate  (cytosol)
   Genes: ERR2221286.contigs.RAST.CDS.2940 or ERR2221286.contigs.RAST.CDS.2187 or ERR2221286.contigs.RAST.CDS.2479 or ERR2221286.contigs.RAST.CDS.537